Butanoate metabolism - Bradyrhizobium brasilense CB627
KEGG pathway bbra00650
Organism: Bradyrhizobium brasilense CB627 (Prokaryotes > Bacteria > Alphaproteobacteria > Bradyrhizobium)
Projected from a reference pathway through KEGG orthologs, so not all of it need apply to this organism.
Class: Metabolism > Carbohydrate metabolism

Ketone body biosynthesis, acetyl-CoA => acetoacetate/3-hydroxybutyrate/acetone (module M00088, partly present)
1) Acetyl-CoA <=> Acetoacetyl-CoA. 2 Acetyl-CoA <=> CoA + Acetoacetyl-CoA (R00238, EC 2.3.1.16, 2.3.1.9). Catalysed by acetyl-CoA C-acetyltransferase: QA636_09315, QA636_14225, QA636_19625, QA636_26245, QA636_26340, QA636_27790, QA636_30735, QA636_39995, QA636_41935, QA636_06845, QA636_10140, QA636_40320, QA636_40650.
2) Acetoacetyl-CoA + Acetyl-CoA => (S)-3-Hydroxy-3-methylglutaryl-CoA. Reaction R01978. No gene is listed for this step.
3) (S)-3-Hydroxy-3-methylglutaryl-CoA => Acetoacetate + Acetyl-CoA. (S)-3-Hydroxy-3-methylglutaryl-CoA <=> Acetyl-CoA + Acetoacetate (R01360, EC 4.1.3.4). Catalysed by hydroxymethylglutaryl-CoA lyase: QA636_00765, QA636_08245, QA636_23605.
4) Acetoacetate <=> (R)-3-Hydroxybutanoate. (R)-3-Hydroxybutanoate + NAD+ <=> Acetoacetate + NADH + H+ (R01361, EC 1.1.1.30). Catalysed by 3-hydroxybutyrate dehydrogenase: QA636_08055, QA636_39270.
5) From the product of step 3: Acetoacetate => Acetone. Acetoacetate <=> Acetone + CO2 (R01366, EC 4.1.1.4). Catalysed by acetoacetate decarboxylase: QA636_08045, QA636_26265, QA636_38170, QA636_38900.

Further reactions
  Succinate semialdehyde => Succinate. Succinate semialdehyde + NAD+ + H2O <=> Succinate + NADH + H+ (R00713, EC 1.2.1.16). Catalysed by succinate-semialdehyde dehydrogenase / glutarate-semialdehyde dehydrogenase: QA636_00095, QA636_35220.
  Succinate semialdehyde => Succinate. Succinate semialdehyde + NADP+ + H2O <=> Succinate + NADPH + H+ (R00714, EC 1.2.1.16, 1.2.1.79). Catalysed by succinate-semialdehyde dehydrogenase / glutarate-semialdehyde dehydrogenase: QA636_00095, QA636_35220.
  Acetoacetate <=> Acetoacetyl-CoA. Succinyl-CoA + Acetoacetate <=> Succinate + Acetoacetyl-CoA (R00410, EC 2.8.3.5). Catalysed by 3-oxoacid CoA-transferase subunit A: QA636_06440; 3-oxoacid CoA-transferase subunit B: QA636_06445.
  Acetoacetyl-CoA <=> Acetoacetate. Acetoacetyl-CoA + Acetate <=> Acetoacetate + Acetyl-CoA (R01359, EC 2.8.3.8). Catalysed by acetate CoA/acetoacetate CoA-transferase alpha subunit: QA636_15295; acetate CoA/acetoacetate CoA-transferase beta subunit: QA636_15290.
  Acetoacetate => Acetoacetyl-CoA. ATP + Acetoacetate + CoA <=> AMP + Diphosphate + Acetoacetyl-CoA (R01357, EC 6.2.1.16). Catalysed by acetoacetyl-CoA synthetase: QA636_02430.
  Acetone => Methyl acetate. Acetone + NADPH + H+ + Oxygen <=> Methyl acetate + NADP+ + H2O (R10704, EC 1.14.13.226). Catalysed by acetone monooxygenase (methyl acetate-forming): QA636_02415.
  Methyl acetate => Methanol. Methyl acetate + H2O <=> Acetate + Methanol (R10705, EC 3.1.1.114). Catalysed by methyl acetate hydrolase: QA636_00105, QA636_02420.
  Succinate <=> Fumarate. Quinone + Succinate <=> Hydroquinone + Fumarate (R02164, EC 1.3.5.1). Catalysed by succinate dehydrogenase flavoprotein subunit: sdhA (QA636_01805); succinate dehydrogenase iron-sulfur subunit: QA636_01800; succinate dehydrogenase cytochrome b subunit: sdhC (QA636_01815); succinate dehydrogenase membrane anchor subunit: sdhD (QA636_01810).
  (R)-Malate <=> Pyruvate. (R)-Malate + NAD+ <=> Pyruvate + CO2 + NADH + H+ (R00215, EC 1.1.1.83). Catalysed by tartrate dehydrogenase/decarboxylase / D-malate dehydrogenase: QA636_30825, QA636_38240.
  Pyruvate => (S)-2-Acetolactate. (S)-2-Acetolactate + CO2 <=> 2 Pyruvate (R00226, EC 2.2.1.6). Catalysed by acetolactate synthase I/II/III large subunit: QA636_10470, QA636_10815, QA636_13650, QA636_26650, QA636_30560, QA636_34870, QA636_34995, QA636_35245; acetolactate synthase I/III small subunit: ilvN (QA636_13660).
  Pyruvate => Acetyl-CoA. 2 Reduced ferredoxin + Acetyl-CoA + CO2 + 2 H+ <=> 2 Oxidized ferredoxin + Pyruvate + CoA (R01196, EC 1.2.7.11). Catalysed by 2-oxoglutarate/2-oxoacid ferredoxin oxidoreductase subunit alpha: QA636_12555; 2-oxoglutarate/2-oxoacid ferredoxin oxidoreductase subunit beta: QA636_12550.
  Butanal => Butanoyl-CoA. Butanal + CoA + NAD+ <=> Butanoyl-CoA + NADH + H+ (R01172, EC 1.2.1.10). Catalysed by acetaldehyde dehydrogenase (acetylating): QA636_27485.
  Butanoyl-CoA => Crotonoyl-CoA. Butanoyl-CoA + FAD <=> FADH2 + Crotonoyl-CoA (R01175, EC 1.3.8.1). Catalysed by butyryl-CoA dehydrogenase: QA636_11970.
  Crotonoyl-CoA => Butanoyl-CoA. Butanoyl-CoA + NAD+ <=> Crotonoyl-CoA + NADH + H+ (R01171, EC 1.3.1.44). Catalysed by enoyl-[acyl-carrier protein] reductase / trans-2-enoyl-CoA reductase (NAD+): QA636_00265.
  Butanoyl-CoA <=> Butanoic acid. Butanoyl-CoA + Acetate <=> Butanoic acid + Acetyl-CoA (R01179, EC 2.8.3.8). Catalysed by acetate CoA/acetoacetate CoA-transferase alpha subunit: QA636_15295; acetate CoA/acetoacetate CoA-transferase beta subunit: QA636_15290.
  Crotonoyl-CoA <=> (S)-3-Hydroxybutanoyl-CoA. (S)-3-Hydroxybutanoyl-CoA <=> Crotonoyl-CoA + H2O (R03026, EC 4.2.1.150, 4.2.1.17). Catalysed by enoyl-CoA hydratase: QA636_30150; short-chain-enoyl-CoA hydratase: QA636_22430; 3-hydroxyacyl-CoA dehydrogenase / enoyl-CoA hydratase / 3-hydroxybutyryl-CoA epimerase: QA636_09320, QA636_39990.
  (S)-3-Hydroxybutanoyl-CoA <=> Acetoacetyl-CoA. (S)-3-Hydroxybutanoyl-CoA + NAD+ <=> Acetoacetyl-CoA + NADH + H+ (R01975, EC 1.1.1.35). Catalysed by 3-hydroxyacyl-CoA dehydrogenase / enoyl-CoA hydratase / 3-hydroxybutyryl-CoA epimerase: QA636_09320, QA636_39990; 3-hydroxyacyl-CoA dehydrogenase: QA636_40330.
  (S)-3-Hydroxybutanoyl-CoA <=> Acetoacetyl-CoA. (S)-3-Hydroxybutanoyl-CoA + NADP+ <=> Acetoacetyl-CoA + NADPH + H+ (R01976, EC 1.1.1.157). Catalysed by 3-hydroxybutyryl-CoA dehydrogenase: QA636_05670, QA636_23145.
  (S)-3-Hydroxybutanoyl-CoA <=> (R)-3-Hydroxybutanoyl-CoA (R03276, EC 5.1.2.3). Catalysed by 3-hydroxyacyl-CoA dehydrogenase / enoyl-CoA hydratase / 3-hydroxybutyryl-CoA epimerase: QA636_09320, QA636_39990.
  (R)-3-Hydroxybutanoyl-CoA <=> Acetoacetyl-CoA. (R)-3-Hydroxybutanoyl-CoA + NADP+ <=> Acetoacetyl-CoA + NADPH + H+ (R01977, EC 1.1.1.36). Catalysed by acetoacetyl-CoA reductase: phbB (QA636_12130), phbB (QA636_41930).
  (R)-3-Hydroxybutanoyl-CoA <=> Crotonoyl-CoA. (R)-3-Hydroxybutanoyl-CoA <=> Crotonoyl-CoA + H2O (R03027, EC 4.2.1.55). Catalysed by 3-hydroxybutyryl-CoA dehydratase: QA636_30250.
  (R)-3-Hydroxybutanoyl-CoA <=> Poly-beta-hydroxybutyrate. n (R)-3-Hydroxybutanoyl-CoA <=> Poly-beta-hydroxybutyrate + n CoA (R04254, EC 2.3.1.304). Catalysed by poly[(R)-3-hydroxyalkanoate] polymerase subunit PhaC: QA636_12145, phaC (QA636_23880), QA636_30990.
  Poly-beta-hydroxybutyrate <=> (R)-3-((R)-3-Hydroxybutanoyloxy)butanoate. Poly-beta-hydroxybutyrate + H2O <=> Poly[(R)-3-hydroxybutanoate]x + (R)-3-((R)-3-Hydroxybutanoyloxy)butanoate (R05118, EC 3.1.1.75). Catalysed by poly(3-hydroxybutyrate) depolymerase: phaZ (QA636_42250).
  Maleic acid <=> Fumarate (R01087, EC 5.2.1.1). Catalysed by maleate isomerase: QA636_20025.
  Vinylacetyl-CoA <=> Crotonoyl-CoA (R03031, EC 5.3.3.3). Catalysed by 4-hydroxybutyryl-CoA dehydratase / vinylacetyl-CoA-Delta-isomerase: QA636_10645.
  4-Hydroxybutyryl-CoA <=> Crotonoyl-CoA. 4-Hydroxybutyryl-CoA <=> Crotonoyl-CoA + H2O (R10782, EC 4.2.1.120). Catalysed by 4-hydroxybutyryl-CoA dehydratase / vinylacetyl-CoA-Delta-isomerase: QA636_10645.

Compounds on the reference map, across all species
Pyruvate; Acetyl-CoA; L-Glutamate; 2-Oxoglutarate; Succinate; Succinyl-CoA; Fumarate; Methanol; Butanoyl-CoA; Acetoacetate; Acetone; Succinate semialdehyde; Butanoic acid; Acetoacetyl-CoA; 4-Aminobutanoate; (S)-3-Hydroxy-3-methylglutaryl-CoA; (R)-Malate; Diacetyl; (R)-Acetoin; Crotonoyl-CoA; 4-Hydroxybutanoic acid; (R)-3-Hydroxybutanoate; (S)-3-Hydroxybutanoyl-CoA; Maleic acid; Butanal; (S)-Acetoin; Propan-2-ol; Vinylacetyl-CoA; Glutaconyl-1-CoA; Butanoylphosphate; 2-Hydroxyglutarate; (R,R)-Butane-2,3-diol; (S,S)-Butane-2,3-diol; 2-Hydroxyglutaryl-CoA; (R)-3-Hydroxybutanoyl-CoA; (R)-3-((R)-3-Hydroxybutanoyloxy)butanoate; (S)-2-Acetolactate; 1-Butanol; Poly-beta-hydroxybutyrate; 3-Butynoate; 3-Butyn-1-al; 3-Butyn-1-ol; 4-Hydroxybutyryl-CoA; Methyl acetate; meso-2,3-Butanediol; Propane; Butane

Related pathways
  Glycolysis / Gluconeogenesis; Citrate cycle (TCA cycle); Alanine, aspartate and glutamate metabolism; Arginine and proline metabolism; Pyruvate metabolism; Vitamin B6 metabolism
